Organism: Zea mays
Source: MaizeCyc Gramene table (computationally predicted pathway/genome database)

Reactions in order:
1. S-adenosyl-L-methionine + L-methionine => S-adenosyl-L-homocysteine + S-methyl-L-methionine (EC 2.1.1.12)
   enzyme: Methionine S-methyltransferase, encoded by GBWI-56358
   follows step 2
2. L-homocysteine + S-methyl-L-methionine => 2 L-methionine + H+ (EC 2.1.1.10)
   enzyme: Homocysteine S-methyltransferase, encoded by GBWI-85050, GBWI-53700, GBWI-76133, GBWI-74708
   enzyme: homocysteine S-methyltransferase, encoded by GBWI-77372

Genes (6): GBWI-56358, GBWI-85050, GBWI-53700, GBWI-76133, GBWI-74708, GBWI-77372

Pathway name: S-methylmethionine cycle

Identifier: PWY-5441
Synonyms: SMM cycle
Pathway class: L-methionine Salvage
Evidence in the reference record: experimental
References: PMID 12692340, 10747987

Summary (from the reference record of this pathway):
S-methylmethionine (SMM) is synthesized from methionine by methionine S-methyltransferase (MMT), a unique enzyme to plants. SMM has been hypothesized to be an essential methyl donor or transport form of sulfur. These remain to be tested. The SMM cycle has been hypothesized to rectify overshoots in the conversion of free methionine required for protein biosynthesis to adenosylmethionine in the SAM cycle (S-adenosyl-L-methionine cycle II) by providing a way to convert the methionine moiety locked up in adenosylmethionine back to free methionine. Alternatively, the SMM cycle has been hypothesized to regulate the cellular adenosylmethionine level hence the methylation ratio. Characterization of an Arabidopsis MMT knock-out mutant, which has a significant higher level of adenosylmethionine content and unaltered free methionine pool, indicates the SMM cycle contributes to regulation of cellular methylation ratio rather than preventing depletion of free methionine. SMM cycle operates through out the plant, and consumes one-half of the adenosylmethionine produced in the Arabidopsis leaves.
